Disease: Carotid Intimal Medial Thickness 1
Species: Mus musculus
Database: Rat Genome Database disease ontology annotations
Identifier: DOID:9005782
Synonyms: CIMT1; IMT1; Intimal Medial Thickness of Internal Carotid Artery
Parent terms: is a atherosclerosis
Evidence codes: ISO sequence orthology

Genes annotated directly (1):
- Pparg (peroxisome proliferator activated receptor gamma): ISO from ClinVar PMID:25157153
